Pathway: Galactose metabolism - Bacillaceae bacterium IKA-2
KEGG pathway bbam00052
Organism: Bacillaceae bacterium IKA-2 (Prokaryotes > Bacteria > Bacilli > unclassified Bacillaceae)
Derived from the reference map by orthology, which does not show that the pathway is active here.
Only part of this genome's gene assignments is listed here.
Class: Metabolism > Carbohydrate metabolism

Galactose degradation, Leloir pathway, galactose => alpha-D-glucose-1P (module M00632, partly present):
1) D-Galactose => alpha-D-Galactose. Reaction R10619.
2) alpha-D-Galactose => alpha-D-Galactose 1-phosphate. Reaction R01092.
3) alpha-D-Galactose 1-phosphate + UDP-glucose <=> UDP-alpha-D-galactose + D-Glucose 1-phosphate. UDP-glucose + alpha-D-Galactose 1-phosphate <=> D-Glucose 1-phosphate + UDP-alpha-D-galactose (R00955, EC 2.7.7.12). Catalysed by UDPglucose--hexose-1-phosphate uridylyltransferase: galT (RJD24_03170).
4) UDP-alpha-D-galactose <=> UDP-glucose. UDP-glucose <=> UDP-alpha-D-galactose (R00291, EC 5.1.3.2). Catalysed by UDP-glucose 4-epimerase: galE (RJD24_03165), galE (RJD24_19900).

Further reactions:
- D-Galactonate => 2-Dehydro-3-deoxy-D-galactonate. D-Galactonate <=> 2-Dehydro-3-deoxy-D-galactonate + H2O (R03033, EC 4.2.1.6). Catalysed by galactonate dehydratase: dgoD (RJD24_17810).
- D-Tagatose 6-phosphate <=> D-Tagatose 1,6-bisphosphate. D-Tagatose 6-phosphate + ATP <=> D-Tagatose 1,6-bisphosphate + ADP (R03236, EC 2.7.1.11). Catalysed by 6-phosphofructokinase 1: pfkA (RJD24_16505).
- D-Tagatose 6-phosphate <=> D-Tagatose 1,6-bisphosphate. CTP + D-Tagatose 6-phosphate <=> CDP + D-Tagatose 1,6-bisphosphate (R03237, EC 2.7.1.11). Catalysed by 6-phosphofructokinase 1: pfkA.
- D-Tagatose 6-phosphate <=> D-Tagatose 1,6-bisphosphate. UTP + D-Tagatose 6-phosphate <=> UDP + D-Tagatose 1,6-bisphosphate (R03238, EC 2.7.1.11). Catalysed by 6-phosphofructokinase 1: pfkA.
- D-Tagatose 6-phosphate <=> D-Tagatose 1,6-bisphosphate. ITP + D-Tagatose 6-phosphate <=> IDP + D-Tagatose 1,6-bisphosphate (R03239, EC 2.7.1.11). Catalysed by 6-phosphofructokinase 1: pfkA.
- alpha-D-Galactosyl-(1->3)-1D-myo-inositol <=> D-Galactose + myo-Inositol. alpha-D-Galactosyl-(1->3)-1D-myo-inositol + H2O <=> myo-Inositol + D-Galactose (R01194, EC 3.2.1.22). Catalysed by alpha-galactosidase: RJD24_03155.
- Raffinose => Sucrose. Raffinose + H2O <=> D-Galactose + Sucrose (R01103, EC 3.2.1.22). Catalysed by alpha-galactosidase: RJD24_03155.
- Melibiose => D-Galactose + D-Glucose. Melibiose + H2O <=> D-Galactose + D-Glucose (R01101, EC 3.2.1.22). Catalysed by alpha-galactosidase: RJD24_03155.
- Stachyose => D-Galactose + Raffinose. Stachyose + H2O <=> Raffinose + D-Galactose (R03634, EC 3.2.1.22). Catalysed by alpha-galactosidase: RJD24_03155.
- D-Gal alpha 1->6D-Gal alpha 1->6D-Glucose => Melibiose + D-Galactose. D-Gal alpha 1->6D-Gal alpha 1->6D-Glucose + H2O <=> D-Galactose + Melibiose (R05549, EC 3.2.1.22). Catalysed by alpha-galactosidase: RJD24_03155.
- D-Glucose 1-phosphate <=> UDP-glucose. UTP + D-Glucose 1-phosphate <=> Diphosphate + UDP-glucose (R00289, EC 2.7.7.9). Catalysed by UTP--glucose-1-phosphate uridylyltransferase: galU (RJD24_02545), galU (RJD24_12700), galU (RJD24_20710).
- 3-beta-D-Galactosyl-sn-glycerol <=> Glycerol + D-Galactose. 3-beta-D-Galactosyl-sn-glycerol + H2O <=> D-Galactose + Glycerol (R01104, EC 3.2.1.22). Catalysed by alpha-galactosidase: RJD24_03155.
- Epimelibiose <=> D-Mannose + D-Galactose. Epimelibiose + H2O <=> D-Mannose + D-Galactose (R01329, EC 3.2.1.22). Catalysed by alpha-galactosidase: RJD24_03155.
- Melibiitol <=> D-Sorbitol + D-Galactose. Melibiitol + H2O <=> D-Sorbitol + D-Galactose (R02926, EC 3.2.1.22). Catalysed by alpha-galactosidase: RJD24_03155.

Modules complete in this genome:
- UDP-Gal biosynthesis, Gal => UDP-Gal (M00554)
